Pathway: Protein processing in endoplasmic reticulum - Dyadobacter sandarakinus
KEGG pathway dsn04141
Organism: Dyadobacter sandarakinus (Prokaryotes > Bacteria > Bacteroidota > Dyadobacter)
Genes are placed on KEGG's reference pathway by orthology. The organism may not use every step.
Only part of this genome's gene assignments is listed here.
Class: Genetic Information Processing > Folding, sorting and degradation

Genes
* htpG (HWI92_12005): molecular chaperone HtpG [K04079]
* HWI92_18245: Hsp20/alpha crystallin family protein [K13993]
